Organism: Solanum lycopersicum

Ligands in cell-cell communication lists:
1. SlMMP1: listed by PlantPhoneDB; from orthologs
2. SlMMP2: listed by PlantPhoneDB; from orthologs

Receptor: K4DCX0